Organism: Homo sapiens

Predicted complexes listed under this subunit:
[this subunit], OR52N5, ABHD8 [hu.MAP3]
ART1, [this subunit], OR52N5, ABHD8 [hu.MAP3]

Subunit: CD226